Tetrahydrofolate interconversion in Pedobacter kyonggii

Class: One-carbon metabolism. Proteins placed by automatic annotation (unreviewed entries).

Member: glycine hydroxymethyltransferase (EC 2.1.2.1). Genes: glyA (EYS08_08350, A0A4Q9HFK7)
  (6R)-5,10-methylene-5,6,7,8-tetrahydrofolate + glycine + H2O = (6S)-5,6,7,8-tetrahydrofolate + L-serine [RHEA:15481]
Member: methylenetetrahydrofolate reductase (NADH) (EC 1.5.1.54); methylenetetrahydrofolate reductase [NAD(P)H] (EC 1.5.1.20). Genes: metF (EYS08_01530, A0A4Q9HHN7)
  (6S)-5-methyl-5,6,7,8-tetrahydrofolate + NAD(+) = (6R)-5,10-methylene-5,6,7,8-tetrahydrofolate + NADH + H(+) [RHEA:19821]
Member: methylenetetrahydrofolate dehydrogenase (NADP(+)) (EC 1.5.1.5); methenyltetrahydrofolate cyclohydrolase (EC 3.5.4.9). Genes: folD (EYS08_21060, A0A4Q9H7Z6)
  (6R)-5,10-methylene-5,6,7,8-tetrahydrofolate + NADP(+) = (6R)-5,10-methenyltetrahydrofolate + NADPH [RHEA:22812]
  (6R)-5,10-methenyltetrahydrofolate + H2O = (6R)-10-formyltetrahydrofolate + H(+) [RHEA:23700]
